# Protein modification > cysteine disulfide formation > mitochondrion > disulfide carrier protein (MIA40)

Organism: Marchantia polymorpha
Source: MapMan bin assignment (PLAZA 5.0)

Genes assigned to this bin (1):
- Mapoly0093s0036

Identifier: 18.12.3.2
Parent bin: Protein modification > cysteine disulfide formation > mitochondrion
